# Arachidonic acid metabolism - Fomitiporia mediterranea
KEGG pathway fme00590
Organism: Fomitiporia mediterranea (Eukaryotes > Fungi > Basidiomycetes > Agaricomycetes)
Projected from a reference pathway through KEGG orthologs, so not all of it need apply to this organism.
Class: Metabolism > Lipid metabolism

[Reactions]
Leukotriene A4 => Leukotriene B4. Leukotriene A4 + H2O <=> Leukotriene B4 (R03057, EC 3.3.2.6). Catalysed by leukotriene-A4 hydrolase: FOMMEDRAFT_107254, FOMMEDRAFT_83411.
Leukotriene C4 => Leukotriene D4. Leukotriene C4 + H2O <=> Leukotriene D4 + L-Glutamate (R09875, EC 3.4.19.14). Catalysed by gamma-glutamyltranspeptidase / glutathione hydrolase / leukotriene-C4 hydrolase: FOMMEDRAFT_168289.
14,15-EET => 14,15-DHET. 14,15-EET + H2O <=> 14,15-DHET (R07108, EC 3.3.2.10). Catalysed by soluble epoxide hydrolase / lipid-phosphate phosphatase: FOMMEDRAFT_106649, FOMMEDRAFT_127219, FOMMEDRAFT_135095.
11,12-EET => 11,12-DHET. 11,12-EET + H2O <=> 11,12-DHET (R07109, EC 3.3.2.10). Catalysed by soluble epoxide hydrolase / lipid-phosphate phosphatase: FOMMEDRAFT_106649, FOMMEDRAFT_127219, FOMMEDRAFT_135095.
8,9-EET => 8,9-DHET. 8,9-EET + H2O <=> 8,9-DHET (R07110, EC 3.3.2.10). Catalysed by soluble epoxide hydrolase / lipid-phosphate phosphatase: FOMMEDRAFT_106649, FOMMEDRAFT_127219, FOMMEDRAFT_135095.
5,6-EET => 5,6-DHET. 5,6-EET + H2O <=> 5,6-DHET (R07111, EC 3.3.2.10). Catalysed by soluble epoxide hydrolase / lipid-phosphate phosphatase: FOMMEDRAFT_106649, FOMMEDRAFT_127219, FOMMEDRAFT_135095.
